One subsystem of panAsp_v1 (panAsp-GEM), a genome-scale metabolic model of Aspergillus oryzae: 48 reactions and 8 genes.

1. D-Glucose plasma membrane transport
   D-glucose [extracellular] → D-glucose [cytoplasm]

2. MFS monosaccharide transporter
   alpha-D-glucose [extracellular] → alpha-D-glucose [cytoplasm]
   Genes: AO090020000259;AO090026000494;AO090010000126 or AO090010000470;AO090102000255 or AO090038000167;AO090020000696

3. MFS monosaccharide transporter
   beta-D-glucose [extracellular] → beta-D-glucose [cytoplasm]
   Genes: AO090020000259;AO090026000494;AO090010000126 or AO090010000470;AO090102000255 or AO090038000167;AO090020000696

4. MFS monosaccharide transporter
   D-galactose [extracellular] → D-galactose [cytoplasm]
   Genes: AO090020000259;AO090026000494;AO090010000126 or AO090010000470;AO090102000255 or AO090038000167;AO090020000696

5. MFS monosaccharide transporter
   D-fructose [extracellular] → D-fructose [cytoplasm]
   Genes: AO090020000259;AO090026000494;AO090010000126 or AO090010000470;AO090102000255 or AO090038000167;AO090020000696

6. MFS monosaccharide transporter
   D-mannose [extracellular] → D-mannose [cytoplasm]
   Genes: AO090020000259;AO090026000494;AO090010000126 or AO090010000470;AO090102000255 or AO090038000167;AO090020000696

7. Maltase permease
   maltose [extracellular] → maltose [cytoplasm]
   Genes: AO090103000130;AO090103000131 or AO090011000538 or AO090038000233

8. Myo-inositol transporter
   myo-inositol [extracellular] → myo-inositol [cytoplasm]
   Genes: AO090023000988 or AO090120000021

9. Melibiose plasma membrane transport
   melibiose [extracellular] → melibiose [cytoplasm]

10. Trehalose plasma membrane transport
   alpha,alpha-trehalose [extracellular] ⇌ alpha,alpha-trehalose [cytoplasm]

11. Ribose plasma membrane transport
   D-ribose [extracellular] → D-ribose [cytoplasm]

12. Mannitol plasma membrane transport
   D-mannitol [extracellular] ⇌ D-mannitol [cytoplasm]

13. Sorbitol plasma membrane transport
   D-sorbitol [extracellular] ⇌ D-sorbitol [cytoplasm]

14. N-acetylglucosamine plasma membrane transport
   N-acetyl-D-glucosamine [extracellular] → N-acetyl-D-glucosamine [cytoplasm]

15. Sorbose plasma membrane transport
   L-sorbose [extracellular] → L-sorbose [cytoplasm]

16. Arabinose plasma membrane transport
   D-arabinose [extracellular] → D-arabinose [cytoplasm]

17. L-arabinose plasma membrane transport
   L-arabinose [extracellular] → L-arabinose [cytoplasm]

18. Glycerol plasma membrane transport
   glycerol [extracellular] ⇌ glycerol [cytoplasm]

19. D-Ribulose plasma membrane transport
   D-ribulose [extracellular] → D-ribulose [cytoplasm]

20. D-Xylose plasma membrane transport
   D-xylose [extracellular] → D-xylose [cytoplasm]

21. D-Xylulose plasma membrane transport
   D-xylulose [extracellular] → D-xylulose [cytoplasm]

22. L-Xylulose plasma membrane transport
   L-xylulose [extracellular] → L-xylulose [cytoplasm]

23. D-Arabitol plasma membrane transport
   D-arabinitol [extracellular] ⇌ D-arabinitol [cytoplasm]

24. Xylitol plasma membrane transport
   xylitol [extracellular] ⇌ xylitol [cytoplasm]

25. Lactose plasma membrane transport
   lactose [extracellular] → lactose [cytoplasm]

26. D-Gluconate plasma membrane transport
   D-gluconate [extracellular] ⇌ D-gluconate [cytoplasm]

27. Tartrate plasma membrane transport
   tartrate [extracellular] ⇌ tartrate [cytoplasm]

28. Propanoate plasma membrane transport
   propionate [extracellular] ⇌ propionate [cytoplasm]

29. L-Ribulose plasma membrane transport
   L-ribulose [extracellular] → L-ribulose [cytoplasm]

30. Tagatose plasma membrane transport
   tagatose [extracellular] → tagatose [cytoplasm]

31. D-Galactonate plasma membrane transport
   D-galactonate [extracellular] ⇌ D-galactonate [cytoplasm]

32. D-Glucono-1,5-lactone plasma membrane transport
   D-glucono-1,5-lactone [extracellular] ⇌ D-glucono-1,5-lactone [cytoplasm]

33. Galactitol plasma membrane transport
   galactitol [extracellular] ⇌ galactitol [cytoplasm]

34. FMN plasma membrane transport
   FMN [extracellular] ⇌ FMN [cytoplasm]

35. Riboflavin plasma membrane transport
   riboflavin [extracellular] ⇌ riboflavin [cytoplasm]

36. L-Dopa plasma membrane transport
   L-dopa [extracellular] ⇌ L-dopa [cytoplasm]

37. Dopaquinone plasma membrane transport
   L-dopaquinone [extracellular] ⇌ L-dopaquinone [cytoplasm]

38. D-Galacturonate plasma membrane transport
   D-galacturonate [extracellular] ⇌ D-galacturonate [cytoplasm]

39. Hydrogen peroxide plasma membrane transport
   hydrogen peroxide [extracellular] ⇌ hydrogen peroxide [cytoplasm]

40. 1,3-beta-D-Glucan plasma membrane transport
   1,3-beta-D-glucan [extracellular] ⇌ 1,3-beta-D-glucan [cytoplasm]

41. Chitobiose plasma membrane transport
   chitobiose [extracellular] → chitobiose [cytoplasm]

42. Chitosan plasma membrane transport
   chitosan [extracellular] → chitosan [cytoplasm]

43. Chitin plasma membrane transport
   chitin [extracellular] ⇌ chitin [cytoplasm]

44. Cellobiose plasma membrane transport
   cellobiose [extracellular] ⇌ cellobiose [cytoplasm]

45. Glycogen plasma membrane transport
   glycogen [extracellular] → glycogen [cytoplasm]

46. Starch plasma membrane transport
   starch [extracellular] → starch [cytoplasm]

47. Mannan plasma membrane transport
   mannans [extracellular] → mannans [cytoplasm]

48. Xylan plasma membrane transport
   xylans [extracellular] → xylans [cytoplasm]

Genes: AO090020000259;AO090026000494;AO090010000126, AO090010000470;AO090102000255, AO090038000167;AO090020000696, AO090103000130;AO090103000131, AO090011000538, AO090038000233, AO090023000988, AO090120000021

Subsystem: Transport, plasma membrane (Carbohydrates)